Pathway: Arginine and proline metabolism - Ancylobacter novellus
KEGG pathway sno00330
Organism: Ancylobacter novellus (Prokaryotes > Bacteria > Alphaproteobacteria > Ancylobacter)
Projected from a reference pathway through KEGG orthologs, so not all of it need apply to this organism.
Class: Metabolism > Amino acid metabolism

Proline biosynthesis, glutamate => proline (module M00015, complete in this genome)
Step 1: L-Glutamate => L-Glutamyl 5-phosphate. ATP + L-Glutamate <=> ADP + L-Glutamyl 5-phosphate (R00239, EC 2.7.2.11). Catalysed by glutamate 5-kinase: Snov_3684.
Step 2: L-Glutamyl 5-phosphate => L-Glutamate 5-semialdehyde. L-Glutamate 5-semialdehyde + Orthophosphate + NADP+ <=> L-Glutamyl 5-phosphate + NADPH + H+ (R03313, EC 1.2.1.41). Catalysed by glutamate-5-semialdehyde dehydrogenase: Snov_3442.
Step 3: L-Glutamate 5-semialdehyde <=> (S)-1-Pyrroline-5-carboxylate. L-Glutamate 5-semialdehyde <=> (S)-1-Pyrroline-5-carboxylate + H2O (R03314). Non-enzymatic.
Step 4: (S)-1-Pyrroline-5-carboxylate <=> L-Proline. L-Proline + NADP+ <=> (S)-1-Pyrroline-5-carboxylate + NADPH + H+ (R01251, EC 1.5.1.2). Catalysed by pyrroline-5-carboxylate reductase: Snov_2461.

Polyamine biosynthesis, arginine => ornithine => putrescine (module M00134, complete in this genome)
Step 1: L-Arginine => L-Ornithine. L-Arginine + H2O <=> L-Ornithine + Urea (R00551, EC 3.5.3.1). Catalysed by arginase: Snov_1127.
Step 2: L-Ornithine => Putrescine. L-Ornithine <=> Putrescine + CO2 (R00670, EC 4.1.1.17). Catalysed by ornithine decarboxylase: Snov_3939.

Proline degradation, proline => glutamate (module M00970, complete in this genome)
Step 1: L-Proline => (S)-1-Pyrroline-5-carboxylate. L-Proline + Quinone <=> (S)-1-Pyrroline-5-carboxylate + Hydroquinone (R01253, EC 1.5.5.2). Catalysed by RHH-type transcriptional regulator, proline utilization regulon repressor / proline dehydrogenase / delta 1-pyrroline-5-carboxylate dehydrogenase: Snov_2033.
Step 2: (S)-1-Pyrroline-5-carboxylate <=> L-Glutamate 5-semialdehyde. L-Glutamate 5-semialdehyde <=> (S)-1-Pyrroline-5-carboxylate + H2O (R03314). Non-enzymatic.
Step 3: L-Glutamate 5-semialdehyde => L-Glutamate. L-Glutamate 5-semialdehyde + NADP+ + H2O <=> L-Glutamate + NADPH + H+ (R13148, EC 1.2.1.88). Catalysed by RHH-type transcriptional regulator, proline utilization regulon repressor / proline dehydrogenase / delta 1-pyrroline-5-carboxylate dehydrogenase: Snov_2033.

GABA biosynthesis, eukaryotes, putrescine => GABA (module M00135, partly present)
Step 1: Putrescine => N-Acetylputrescine. Reaction R01156. No gene is listed for this step.
Step 2: N-Acetylputrescine => N4-Acetylaminobutanal. N-Acetylputrescine + H2O + Oxygen <=> N4-Acetylaminobutanal + Ammonia + Hydrogen peroxide (R04025, EC 1.4.3.4). Catalysed by monoamine oxidase: Snov_3093.
Step 3: N4-Acetylaminobutanal => 4-Acetamidobutanoate. N4-Acetylaminobutanal + NAD+ + H2O <=> 4-Acetamidobutanoate + NADH + H+ (R05050, EC 1.2.1.3). Catalysed by aldehyde dehydrogenase (NAD+): Snov_2051, Snov_4280.
Step 4: 4-Acetamidobutanoate => 4-Aminobutanoate. Reaction R01987. No gene is listed for this step.

Further reactions
- Agmatine => Putrescine. Agmatine + H2O <=> Putrescine + Urea (R01157, EC 3.5.3.11). Catalysed by agmatinase: Snov_0096, Snov_0178, Snov_2247, Snov_4250.
- gamma-L-Glutamylputrescine => gamma-Glutamyl-gamma-aminobutyraldehyde. gamma-L-Glutamylputrescine + H2O + Oxygen <=> gamma-Glutamyl-gamma-aminobutyraldehyde + Ammonia + Hydrogen peroxide (R07415, EC 1.4.3.-). Catalysed by gamma-glutamylputrescine oxidase: Snov_0332.
- (S)-1-Pyrroline-5-carboxylate <=> L-Proline. L-Proline + NAD+ <=> (S)-1-Pyrroline-5-carboxylate + NADH + H+ (R01248, EC 1.5.1.2). Catalysed by pyrroline-5-carboxylate reductase: Snov_2461.
- 4-Guanidinobutanamide => 4-Guanidinobutanoate. 4-Guanidinobutanamide + H2O <=> 4-Guanidinobutanoate + Ammonia (R03180, EC 3.5.1.4). Catalysed by amidase: Snov_3180, Snov_3613, Snov_4118, Snov_4130.
- 4-Guanidinobutanoate <=> 4-Aminobutanoate. 4-Guanidinobutanoate + H2O <=> 4-Aminobutanoate + Urea (R01990, EC 3.5.3.7). Catalysed by guanidinobutyrase: Snov_4157.
- Agmatine => N-Carbamoylputrescine. Agmatine + H2O <=> N-Carbamoylputrescine + Ammonia (R01416, EC 3.5.3.12). Catalysed by agmatine deiminase: Snov_3493.
- N-Carbamoylputrescine => Putrescine. N-Carbamoylputrescine + H2O <=> Putrescine + CO2 + Ammonia (R01152, EC 3.5.1.53). Catalysed by N-carbamoylputrescine amidase: Snov_1299, Snov_3492.
- 4-Aminobutyraldehyde => 4-Aminobutanoate. 4-Aminobutyraldehyde + NADP+ + H2O <=> 4-Aminobutanoate + NADPH + H+ (R01986, EC 1.2.1.3). Catalysed by aldehyde dehydrogenase (NAD+): Snov_2051, Snov_4280.
- 4-Aminobutyraldehyde => 4-Aminobutanoate. 4-Aminobutyraldehyde + NAD+ + H2O <=> 4-Aminobutanoate + NADH + H+ (R02549, EC 1.2.1.19, 1.2.1.3). Catalysed by aldehyde dehydrogenase (NAD+): Snov_2051, Snov_4280; aminobutyraldehyde dehydrogenase: Snov_0502.
- Putrescine => 4-Aminobutyraldehyde. Putrescine + Pyruvate <=> 4-Aminobutyraldehyde + L-Alanine (R08714, EC 2.6.1.113). Catalysed by putrescine---pyruvate transaminase: Snov_0934.
- Creatinine <=> Creatine. Creatinine + H2O <=> Creatine (R01884, EC 3.5.2.10). Catalysed by creatinine amidohydrolase: Snov_2245, Snov_2837, Snov_3611.
- Creatinine => N-Methylhydantoin. Creatinine + H2O <=> N-Methylhydantoin + Ammonia (R02922, EC 3.5.4.21). Catalysed by cytosine/creatinine deaminase: Snov_2304, Snov_2842, Snov_3614.
- N-Methylhydantoin <=> N-Carbamoylsarcosine. ATP + N-Methylhydantoin + 2 H2O <=> ADP + Orthophosphate + N-Carbamoylsarcosine (R03187, EC 3.5.2.14). Catalysed by N-methylhydantoinase A: Snov_1568; N-methylhydantoinase B: Snov_1567.
- L-Glutamate 5-semialdehyde => L-Glutamate. L-Glutamate 5-semialdehyde + NAD+ + H2O <=> L-Glutamate + NADH + H+ (R00245, EC 1.2.1.88). Catalysed by RHH-type transcriptional regulator, proline utilization regulon repressor / proline dehydrogenase / delta 1-pyrroline-5-carboxylate dehydrogenase: Snov_2033.
- (S)-1-Pyrroline-5-carboxylate => L-Glutamate. (S)-1-Pyrroline-5-carboxylate + NAD+ + 2 H2O <=> L-Glutamate + NADH + H+ (R00707, EC 1.2.1.88). Catalysed by RHH-type transcriptional regulator, proline utilization regulon repressor / proline dehydrogenase / delta 1-pyrroline-5-carboxylate dehydrogenase: Snov_2033.
- L-1-Pyrroline-3-hydroxy-5-carboxylate => Hydroxyproline. Hydroxyproline + NAD+ <=> L-1-Pyrroline-3-hydroxy-5-carboxylate + NADH + H+ (R03291, EC 1.5.1.2). Catalysed by pyrroline-5-carboxylate reductase: Snov_2461.
- L-1-Pyrroline-3-hydroxy-5-carboxylate => Hydroxyproline. Hydroxyproline + NADP+ <=> L-1-Pyrroline-3-hydroxy-5-carboxylate + NADPH + H+ (R03293, EC 1.5.1.2). Catalysed by pyrroline-5-carboxylate reductase: Snov_2461.
- L-4-Hydroxyglutamate semialdehyde => L-erythro-4-Hydroxyglutamate. L-erythro-4-Hydroxyglutamate + NADH + H+ <=> L-4-Hydroxyglutamate semialdehyde + NAD+ + H2O (R05051, EC 1.2.1.88). Catalysed by RHH-type transcriptional regulator, proline utilization regulon repressor / proline dehydrogenase / delta 1-pyrroline-5-carboxylate dehydrogenase: Snov_2033.
- L-erythro-4-Hydroxyglutamate => (4R)-4-Hydroxy-2-oxoglutarate. L-erythro-4-Hydroxyglutamate + 2-Oxoglutarate <=> (4R)-4-Hydroxy-2-oxoglutarate + L-Glutamate (R05052, EC 2.6.1.1). Catalysed by aspartate aminotransferase: Snov_2367.
- L-erythro-4-Hydroxyglutamate => (4R)-4-Hydroxy-2-oxoglutarate. D-Aspartate + (4R)-4-Hydroxy-2-oxoglutarate <=> Oxaloacetate + L-erythro-4-Hydroxyglutamate (R05053, EC 2.6.1.21). Catalysed by D-alanine transaminase: Snov_1778.
- L-1-Pyrroline-3-hydroxy-5-carboxylate => L-erythro-4-Hydroxyglutamate. L-1-Pyrroline-3-hydroxy-5-carboxylate + NAD+ + 2 H2O <=> L-erythro-4-Hydroxyglutamate + NADH + H+ (R04444, EC 1.2.1.88). Catalysed by RHH-type transcriptional regulator, proline utilization regulon repressor / proline dehydrogenase / delta 1-pyrroline-5-carboxylate dehydrogenase: Snov_2033.
- L-1-Pyrroline-3-hydroxy-5-carboxylate => L-erythro-4-Hydroxyglutamate. L-1-Pyrroline-3-hydroxy-5-carboxylate + NADP+ + 2 H2O <=> L-erythro-4-Hydroxyglutamate + NADPH + H+ (R04445, EC 1.2.1.88). Catalysed by RHH-type transcriptional regulator, proline utilization regulon repressor / proline dehydrogenase / delta 1-pyrroline-5-carboxylate dehydrogenase: Snov_2033.
- L-Proline <=> D-Proline (R01255, EC 5.1.1.4). Catalysed by proline racemase: Snov_3198.
- Peptide => L-Proline. Peptide + H2O <=> L-Proline + Peptide (R00135, EC 3.4.11.5). Catalysed by proline iminopeptidase: Snov_4060, Snov_4481.
- trans-3-Hydroxy-L-proline => 1-Pyrroline-2-carboxylate. trans-3-Hydroxy-L-proline <=> 1-Pyrroline-2-carboxylate + H2O (R04374, EC 4.2.1.77). Catalysed by trans-L-3-hydroxyproline dehydratase: Snov_0155.
- cis-3-Hydroxy-L-proline => 1-Pyrroline-2-carboxylate. cis-3-Hydroxy-L-proline <=> 1-Pyrroline-2-carboxylate + H2O (R11625, EC 4.2.1.171). Catalysed by cis-L-3-hydroxyproline dehydratase: Snov_0156.

Modules complete in this genome
- Polyamine biosynthesis, arginine => ornithine => putrescine (M00134)
- Proline biosynthesis, glutamate => proline (M00015)
- Proline degradation, proline => glutamate (M00970)
